Organism: Arabidopsis thaliana
Source: MapMan bin assignment (PLAZA 5.0)

Genes assigned to this bin (2):
- NUC-L1 (nucleolin like 1)
- NUC-L2 (nucleolin like 2)

MapMan bin: Protein biosynthesis > ribosome biogenesis > rRNA biosynthesis > rRNA transcription > rDNA chromatin transcription factor (NCL)
Identifier: 17.1.1.1.1
Parent bin: Protein biosynthesis > ribosome biogenesis > rRNA biosynthesis > rRNA transcription
